Organism: Propioniciclava coleopterorum. Proteins placed by automatic annotation (unreviewed entries).

Sub-pathway: 7,8-dihydroneopterin triphosphate from GTP
Step 1 of 1: GTP cyclohydrolase I (EC 3.5.4.16). Genes: folE (G7070_05130, A0A6G7Y569)
  GTP + H2O = 7,8-dihydroneopterin 3'-triphosphate + formate + H(+) [RHEA:17473]

Pathway: 7,8-dihydroneopterin triphosphate biosynthesis (cofactor biosynthesis) in Propioniciclava coleopterorum.
